Carbohydrate-active enzymes of one genome, by CAZy family (locus or protein name [GenBank protein]).
Glycoside Hydrolases (GH) in 54 proteins; GlycosylTransferases (GT) in 46 proteins; Carbohydrate Esterases (CE) in 6 proteins; Carbohydrate-Binding Modules (CBM) in 10 proteins

GH1 (4): RG50_05420 [APK74575.1]; RG50_00170 [APK73633.1]; RG50_11100 [APK78118.1]; RG50_09960 [APK78107.1]
GH2 (3): RG50_15505 (LacZ) [APK76413.1]; RG50_08790 (EbgA) [APK75210.1]; RG50_22150 [APK77645.1]
GH3 (2): RG50_14210 [APK76180.1]; RG50_19355 [APK77127.1]
GH4 (3): RG50_03355 [APK74212.1]; RG50_05650 (fragment) [APK74617.1]; RG50_22765 [APK77759.1]
GH8 (1): RG50_06490 (fragment) [APK74779.1]
GH13 (4): RG50_02705 [APK74094.1]; RG50_06255 (MalS) [APK74734.1]; RG50_20560 [APK77345.1]; RG50_23780 [APK77950.1]
GH23 (4): RG50_09660 (MltC) [APK75356.1]; RG50_11750 [APK75731.1]; RG50_01945 [APK73958.1]; RG50_19900 (EmtA) [APK77225.1]
GH23+CBM50+CBM50 (1): RG50_00805 (MltD) [APK73747.1]
GH24 (4): RG50_00400 [APK73672.1]; RG50_19590 [APK77170.1]; RG50_24825 [APK78337.1]; RG50_21825 [APK77582.1]
GH25 (1): RG50_14440 [APK76222.1]
GH31 (2): RG50_04645 [APK74441.1]; RG50_05810 [APK74646.1]
GH32 (2): RG50_12740 [APK75913.1]; RG50_09615 [APK75348.1]
GH36 (1): RG50_09625 [APK75350.1]
GH37 (2): RG50_06560 (TreF) [APK74792.1]; RG50_19920 (TreA) [APK77228.1]
GH38 (1): RG50_17390 [APK76765.1]
GH39 (1): RG50_14680 [APK76268.1]
GH43+CBM91 (1): RG50_02490 [APK74054.1]
GH63 (1): RG50_08770 [APK75206.1]
GH65 (1): RG50_20595 [APK77351.1]
GH73 (2): RG50_06260 [APK74735.1]; RG50_19220 (FlgJ) [APK77100.1]
GH77 (1): RG50_07085 (MalQ) [APK74890.1]
GH102 (1): RG50_10525 (MltA) [APK75512.1]
GH103 (1): RG50_11175 [APK75635.1]
GH186 (2): RG50_19055 (MdoG) [APK77068.1]; RG50_21005 (MdoD) [APK77430.1]
GHnc (3): RG50_10275 [APK75466.1]; RG50_25270 [APK78401.1]; RG50_19305 [APK77117.1]
GT2 (8): RG50_06480 (BcsA) [APK74777.1]; RG50_13565 [APK76060.1]; RG50_06015 [APK74687.1]; RG50_14670 [APK76266.1]; RG50_15585 [APK76427.1]; RG50_14695 [APK76271.1]; RG50_19060 [APK78190.1]; RG50_18915 [APK77044.1]
GT4 (11): RG50_05980 [APK74680.1]; RG50_14745 [APK76278.1]; RG50_05940 [APK74672.1]; RG50_05955 [APK74675.1]; RG50_14735 (fragment) [APK76277.1]; RG50_16535 [APK76610.1]; RG50_14685 [APK76269.1]; RG50_14665 [APK76265.1]; RG50_16555 [APK76613.1]; RG50_16550 [APK78166.1]; RG50_14740 [APK78151.1]
GT5 (1): RG50_07025 (GlgA) [APK74880.1]
GT8 (3): RG50_05965 [APK74677.1]; RG50_05960 [APK74676.1]; RG50_05950 [APK74674.1]
GT9 (3): RG50_05990 [APK74682.1]; RG50_05995 [APK74683.1]; RG50_05935 [APK74671.1]
GT19 (1): RG50_00955 (LpxB) [APK73771.1]
GT20 (1): RG50_23620 [APK77921.1]
GT26 (1): RG50_05060 [APK74512.1]
GT28 (1): RG50_01415 (MurG) [APK73860.1]
GT30 (1): RG50_05930 [APK74670.1]
GT35 (2): RG50_07080 [APK74889.1]; RG50_07030 [APK74881.1]
GT51 (4): RG50_11945 [APK75768.1]; RG50_01115 (MrcB) [APK73803.1]; RG50_07190 (MrcA) [APK74910.1]; RG50_08165 (MtgA) [APK75093.1]
GT56 (1): RG50_05070 [APK74514.1]
GT73 (1): RG50_05975 [APK74679.1]
GT83 (1): RG50_13550 (ArnT) [APK76057.1]
GT119 (2): RG50_16890 [APK76674.1]; RG50_01420 [APK73861.1]
GT120 (1): RG50_05065 [APK74513.1]
GT121 (1): RG50_05985 [APK74681.1]
GT122 (1): RG50_14675 [APK76267.1]
GTnc+GTnc (1): RG50_16565 [APK76614.1]
CE4+GH153 (1): RG50_18920 (PgaB) [APK77045.1]
CE8 (1): RG50_17610 [APK76801.1]
CE9 (2): RG50_08515 [APK75158.1]; RG50_17080 (NagA) [APK76705.1]
CE11 (1): RG50_01385 (LpxC) [APK73854.1]
CEnc (1): RG50_02375 [APK78045.1]
CBM5+CBM5+CBM5+CBM5+CBM5+GH18 (1): RG50_07485 [APK74968.1]
CBM34+GH13 (1): RG50_15780 [APK76464.1]
CBM48+GH13 (2): RG50_07010 [APK74877.1]; RG50_07015 [APK74878.1]
CBM50 (4): RG50_10145 [APK75447.1]; RG50_11350 [APK75665.1]; RG50_10930 (NlpD) [APK75591.1]; RG50_23430 [APK77885.1]

This is Escherichia coli H8.